# Pathways in cancer - Peromyscus maniculatus bairdii (prairie deer mouse) (part 1 of 2)
KEGG pathway pmav05200
Organism: Peromyscus maniculatus bairdii (prairie deer mouse) (Eukaryotes > Animals > Mammals > Rodents)
Derived from the reference map by orthology, which does not show that the pathway is active here.
Only part of this genome's gene assignments is listed here.
Class: Human Diseases > Cancer: overview

## Interactions and regulation (reference wiring, genes placed by orthology)
- Testosterone activates Ar.
- Dihydrotestosterone activates Ar.
- The complex of Ar + Hsp90b1 activates Ar.
- Progesterone/Flutamide/Estradiol-17beta activates Ar.
- Cholesterol binds Shh.
- Shh inhibits Ptch1.
- Ptch1 inhibits Smo.
- Smo activates Sufu.
- Sufu has lost its interaction with Gli1/Gli2/Gli3.
- Gli1/Gli2/Gli3 induces expression of Bmp2/Bmp4, Gli1, Wnt1 group (Wnt1, Wnt2b, Wnt2, Wnt4, Wnt5b, Wnt5a, Wnt6, Wnt7b, Wnt9a, Wnt10a, Wnt10b, Wnt11, Wnt16), Hhip and Ptch1.
- Jag1/Jag2 activates Notch1 group (Notch1, Notch2, Notch3, Notch4).
- Notch1 group induces expression of Erbb2, Hes1/Hes5, Heyl/Hey1/Hey2 and Flt4.
- Dll4/Dll3/Dll1 activates Notch1 group.
- Fumarate inhibits Egln1/Egln2.
- Egln1/Egln2 has lost its interaction with Hif1a/Epas1.
- Hif1a/Epas1 induces expression of Slc2a1, Vegfb group (Vegfb, Pgf, Vegfc, Vegfd), Pdgfb, Tgfb1/Tgfb2/Tgfb3 and Tgfa.
- Hif1a/Epas1 binds Arnt/Arnt2 and Crebbp/Ep300.
- The complex of Elob + Eloc + Vhl + Cul2 + Rbx1 has lost its interaction with Hif1a/Epas1.
- Acrolein inhibits Keap1.
- Keap1 inhibits Nfe2l2.
- Nfe2l2 induces expression of Hmox1, Nqo1, 102905900 [GSTP] and Txnrd1/Txnrd2/Txnrd3.
- 4-Hydroxynonenal inhibits Keap1.
- Superoxide inhibits Keap1.
- Hydrogen peroxide inhibits Keap1.
- Hydroperoxyl radical inhibits Keap1.
- Hydroxyl radical inhibits Keap1.
- Fadd activates Casp8.
- Casp8 activates Bid.
- Bid acts indirectly on 102918327 [CYC]/143273461 [CYC].
- 102918327 [CYC]/143273461 [CYC] activates Casp9.
- 102918327 [CYC]/143273461 [CYC] binds Apaf1.
- Casp9 activates Casp3/Casp7.
- Tgfb1/Tgfb2/Tgfb3 activates the complex of Tgfbr1 + Tgfbr2.
- The complex of Tgfbr1 + Tgfbr2 has lost its interaction with Smad2/Smad3.
- Smad2/Smad3 binds Smad4.
- Casp3 activates Dcc.
- Dcc has lost its interaction with the complex of Casp9 + Appl1.
- The complex of Casp9 + Appl1 has lost its interaction with Casp3.
- Kif7 binds Sufu.
- Nitric oxide inhibits Keap1.
- Bcl2l1 inhibits Bax and Bak1.
- Bak1 activates 102918327 [CYC]/143273461 [CYC].
- Bax activates 102918327 [CYC]/143273461 [CYC].
- Bad inhibits Bcl2.
- Bcl2 inhibits Bax.
- Bbc3 inhibits Bcl2.
- Bcl2l11 inhibits Bcl2.
- Mecom activates the complex of Ctbp2/Ctbp1 + Hdac2/Hdac1.
- Wnt1 group activates the complex of Fzd1 group (Fzd1, Fzd7, Fzd2, Fzd3, Fzd4, Fzd5, Fzd8, Fzd6, Fzd10, Fzd9) + Lrp6/Lrp5.
- The complex of Fzd1 group + Lrp6/Lrp5 activates Dvl2/Dvl3/Dvl1.
- Dvl2/Dvl3/Dvl1 inhibits Gsk3b.
- Gsk3b has lost its interaction with Ctnnb1.
- Ctnnb1 activates Tcf7/Tcf7l2/Lef1.
- Tcf7/Tcf7l2/Lef1 induces expression of Birc5, Myc and Ccnd1.
- F2 activates F2r group (F2r, F2rl3, Lpar1, Lpar2, Lpar5, Lpar6, Agtr1, 102915006 [AGTR1]) and Cxcr4.
- Agt activates F2r group and Cxcr4.
- Frat2 binds Dvl2/Dvl3/Dvl1.
- Runx1/Mecom activates the complex of Ctbp2/Ctbp1 + Hdac2/Hdac1.
- Prostaglandin E2 activates Ptger1 group (Ptger1, Ptger2, Ptger3, Ptger4).
- Cxcl12 activates Cxcr4.
- 1-Acyl-sn-glycerol 3-phosphate activates F2r group and Cxcr4.
- Mdm2/143270516 [MDM2] inhibits Tp53.
- Tp53 has lost its interaction with Cdkn1a, Gadd45b/Gadd45g/Gadd45a, Bak1, Polk, Bax and Ddb2.
- Cdkn1a inhibits the complex of Ccnd1/Ccnd2/Ccnd3 + Cdk4/Cdk6.
- The complex of Ccnd1/Ccnd2/Ccnd3 + Cdk4/Cdk6 phosphorylates Rb1.
- Rb1 dissociates from E2f1/E2f2/E2f3.
- Col4a3 group (Col4a3, Col4a4, Col4a5, Col4a6, Col4a2, Col4a1, Lama2, Lama1, Lama3, Lama5, Lama4, Lamb1, Lamb2, Lamb3, Lamc1, Lamc2, Lamc3, Fn1) activates the complex of Itgb1 + Itga2 group (Itga2, Itga2b, Itga3, Itga6, Itgav).
- The complex of Itgb1 + Itga2 group activates Ptk2.
- Ptk2 activates Pik3cb group (Pik3cb, Pik3ca, Pik3cd, Pik3r1, Pik3r2, Pik3r3).
- Pik3cb group activates Phosphatidylinositol-3,4,5-trisphosphate.
- Phosphatidylinositol-3,4,5-trisphosphate activates Akt1/Akt2/Akt3.
- Akt1/Akt2/Akt3 inhibits Gsk3b, Casp9, Bad, Foxo1, Cdkn1b and Cdkn1a by phosphorylation.
- Akt1/Akt2/Akt3 activates Chuk/Ikbkb/Ikbkg, Mtor and Mdm2/143270516 [MDM2] by phosphorylation.
- Chuk/Ikbkb/Ikbkg phosphorylates Nfkbia.
- Nfkbia dissociates from Nfkb1/Nfkb2/Rela.
- Nfkb1/Nfkb2/Rela induces expression of Ptgs2, Nos2, Bcl2, Birc3 group (Birc3, Birc2, Xiap, Birc7), Bcl2l1, Traf1 group (Traf1, Traf2, Traf3, Traf4, Traf5, Traf6) and Ccnd1.
- Mtor activates Rps6kb2/Rps6kb1 by phosphorylation.
- Bad inhibits Bcl2l1.
- F2 activates Bdkrb1/Bdkrb2/Ednra.
- Bdkrb1/Bdkrb2/Ednra activates Gnaq/Gna11.
- Gnaq/Gna11 activates Plcb3 group (Plcb3, Plcb2, Plcb4, Plcb1).
- Plcb3 group activates D-myo-Inositol 1,4,5-trisphosphate, Diacylglycerol and Calcium cation.
- Calcium cation activates Rasgrp1 group (Rasgrp1, Rasgrp2, Rasgrp3, Rasgrp4).
- Rasgrp1 group activates Kras/Hras/Nras.
- Kras/Hras/Nras activates Araf/Braf/Raf1, Pik3cb group and Ralgds.
- Araf/Braf/Raf1 activates Map2k1/Map2k2 by phosphorylation.
- Map2k1/Map2k2 activates Mapk3/Mapk1 by phosphorylation.
- Mapk3/Mapk1 activates Jun, Fos, Myc, Ets1 and Rps6ka5 by phosphorylation.
- Myc induces expression of Vegfb group, Mmp1/Mmp2, Ccnd1 and Cdk4.
- Fos induces expression of Vegfb group, Mmp1/Mmp2, Ccnd1 and Cdk4.
- Jun induces expression of Vegfb group, Mmp1/Mmp2, Ccnd1 and Cdk4.
- Rps6ka5 induces expression of Myc.
- Ets1 induces expression of Vegfb group, Mmp1/Mmp2, Ccnd1 and Cdk4.
- Ralgds activates Rala/Ralb and Rac1 group (Rac1, Rac2, Rac3, Rhoa).
- Rac1 group acts indirectly on Mapk8/Mapk9/Mapk10.
- Rala/Ralb activates Ralbp1 and Pld2/Pld1.
- Pld2/Pld1 activates Phosphatidate.
- Ralbp1 inhibits Cdc42 group (Cdc42, Rac1, Rac2, Rac3).
- Diacylglycerol activates Prkca/Prkcb/Prkcg and Rasgrp1 group.
- Edn1 activates Bdkrb1/Bdkrb2/Ednra.
- Bcr/Abl1 activates Stat5b/102928774 [STAT5A] and Grb2.
- Bcr/Abl1 activates the complex of Crkl/Crk + Cbl by phosphorylation.
- The complex of Crkl/Crk + Cbl activates Pik3cb group.
- Stat5b/102928774 [STAT5A] induces expression of Bcl2l1 and Pim1/Pim2.
- Grb2 activates Sos2/Sos1.
- Sos2/Sos1 activates Kras/Hras/Nras.
- Pten has lost its interaction with Phosphatidylinositol-3,4,5-trisphosphate.
- Nkx3-1 has lost its interaction with Akt1/Akt2/Akt3.
- Tert activates DNA.
- The complex of Myc + Max inhibits Zbtb17.
- The complex of Myc + Max induces expression of Cks1b/Cks2.
- Cks1b/Cks2 activates the complex of Skp2 + Skp1/Cul1/Rbx1.
- The complex of Skp2 + Skp1/Cul1/Rbx1 inhibits Cdkn1b.
- Cdkn1b inhibits the complex of Cdk2 + Ccne2/Ccne1.
- The complex of Cdk2 + Ccne2/Ccne1 phosphorylates Rb1.
- Agt activates Bdkrb1/Bdkrb2/Ednra.
- Il2 group (Il2, Il5, Il6, Il7, Il12a, Il12b, Il13, Il23a, Epo, Ifng) activates Il2rb group (Il2rb, Il2rg, Il4r, Il5ra, Il6r, Il6st, Il12rb2, Il13ra1, Il15ra, Il23r, Epor).
- Il2rb group activates Jak1/Jak2/Jak3.
- Jak1/Jak2/Jak3 activates Stat3, Stat1, Stat5b/102928774 [STAT5A] and Stat2/Stat4/Stat6 by phosphorylation.
- Stat3 induces expression of Vegfb group.
- Stat1 induces expression of Vegfb group.
- Tgfa activates Egfr.
- Egfr activates Pik3cb group, Jak1/Jak2/Jak3 and Plcg1/Plcg2.
- Plcg1/Plcg2 activates Diacylglycerol and Calcium cation.
- Prkca/Prkcb/Prkcg activates Araf/Braf/Raf1 and Elk1.
- Prkca/Prkcb/Prkcg acts indirectly on Kras/Hras/Nras.
- Calcium cation activates Prkca/Prkcb/Prkcg and Calm3 group (Calm3, Calm1, Calm2, Calml4, 102911961 [CALM], 102913850 [CALM]).
- Calm3 group activates Camk2a group (Camk2a, Camk2d, Camk2b, Camk2g).
- Camk2a group indirectly activates Kras/Hras/Nras.
- Pdgfa/Pdgfb activates Pdgfra/Pdgfrb.
- Pdgfra/Pdgfrb activates Plcg1/Plcg2, Grb2 and Pik3cb group.
- Igf1/Igf2 activates Igf1r.
- Igf1r activates Plcg1/Plcg2, Grb2 and Pik3cb group.
- Kitlg activates Kit.
- Kit activates Pik3cb group and Grb2.
- Flt3lg activates Flt3.
- Flt3 activates Pik3cb group and Grb2.
- Egf activates Egfr.
- Erbb2 activates Pik3cb group and Jak1/Jak2/Jak3.
- Alk activates Jak1/Jak2/Jak3 and Pik3cb group.
- Alk indirectly activates Kras/Hras/Nras.
- Hgf activates Met.
- Met activates Grb2.
- Fgf1 group (Fgf1, Fgf2, Fgf5, Fgf9, Fgf20, Fgf3, Fgf4, Fgf18, Fgf22, Fgf10, Fgf7, Fgf17, Fgf8, Fgf16, Fgf6, Fgf21, Fgf23) activates Fgfr1 group (Fgfr1, Fgfr2, Fgfr3, Fgfr4).
- Fgfr1 group activates Grb2.
- Ntrk1 group (Ntrk1, Tpm3, Tpr, Tfg) acts indirectly on Kras/Hras/Nras.
- Ret/Ncoa4 acts indirectly on Kras/Hras/Nras.
- Dapk2/Dapk1/Dapk3 has lost its interaction with Mapk3/Mapk1.
- Pax8/Pparg binds Rxra/Rxrb/Rxrg.
- Estradiol-17beta binds the complex of Ncoa1/Ncoa3 + Fos/Jun/Sp1 + Esr1/Esr2.
- The complex of Ncoa1/Ncoa3 + Fos/Jun/Sp1 + Esr1/Esr2 induces expression of Ccnd1, Myc and Ppard.
- Zbtb16 induces expression of Jup and Ccna1/Ccna2.
- Jup induces expression of Ppard, Myc and Ccnd1.
- Jup binds Tcf7/Tcf7l2/Lef1.
- Runx1/Runx1t1 inhibits Cebpa.
- Runx1/Runx1t1 induces expression of Jup.
- Runx1/Runx1t1 has lost its interaction with Csf1r.
- Cebpa has lost its interaction with Csf3r, Il6, E2f1/E2f2/E2f3 and Myc.
- Runx1 has lost its interaction with Csf1r.
- Alk activates Plcg1/Plcg2.
- Retinoate/9-cis-Retinoic acid has lost its interaction with the complex of Rarb + Rxra/Rxrb/Rxrg.
- Estradiol-17beta binds Esr1/Esr2.

## Genes
- Wnt2b (102915188): wingless-type MMTV integration site family, member 2 [K00182]
- Wnt2 (102923133): wingless-type MMTV integration site family, member 2 [K00182]
- Nqo1 (102914606): NAD(P)H dehydrogenase (quinone) [K00355; EC 1.6.5.2]
- Wnt4 (102921339): wingless-type MMTV integration site family, member 4 [K00408]
- Wnt5b (102910483): wingless-type MMTV integration site family, member 5 [K00444]
- Wnt5a (102924242): wingless-type MMTV integration site family, member 5 [K00444]
- Wnt6 (102911140): wingless-type MMTV integration site family, member 6 [K00445]
- Hmox1 (102918646): heme oxygenase 1 [K00510; EC 1.14.14.18]
- Wnt7b (102906303): wingless-type MMTV integration site family, member 7 [K00572]
- Pik3cb (102906892): phosphatidylinositol-4,5-bisphosphate 3-kinase catalytic subunit alpha/beta/delta [K00922; EC 2.7.1.153]
- Pik3ca (102918619): phosphatidylinositol-4,5-bisphosphate 3-kinase catalytic subunit alpha/beta/delta [K00922; EC 2.7.1.153]
- Pik3cd (102928290): phosphatidylinositol-4,5-bisphosphate 3-kinase catalytic subunit alpha/beta/delta [K00922; EC 2.7.1.153]
- Wnt9a (102905780): protein Wnt-9a [K01064]
- Pten (102922854): phosphatidylinositol-3,4,5-trisphosphate 3-phosphatase and dual-specificity protein phosphatase PTEN [K01110; EC 3.1.3.16, 3.1.3.48, 3.1.3.67]
- Pld2 (102911773): phospholipase D1/2 [K01115; EC 3.1.4.4]
- Pld1 (102927766): phospholipase D1/2 [K01115; EC 3.1.4.4]
- Plcg1 (102913131): phosphatidylinositol phospholipase C, gamma-1 [K01116; EC 3.1.4.11]
- F2 (102920638): coagulation factor II (thrombin) [K01313; EC 3.4.21.5]
- Wnt10a (102908613): wingless-type MMTV integration site family, member 10 [K01357]
- Wnt10b (102913569): wingless-type MMTV integration site family, member 10 [K01357]
- Wnt11 (102904966): wingless-type MMTV integration site family, member 11 [K01384]
- Mmp1 (102906935): matrix metalloproteinase-1 (interstitial collagenase) [K01388; EC 3.4.24.7]
- Mmp2 (102925804): matrix metalloproteinase-2 (gelatinase A) [K01398; EC 3.4.24.24]
- Wnt16 (102904197): wingless-type MMTV integration site family, member 16 [K01558]
- Fh (102909982): fumarate hydratase, class II [K01679; EC 4.2.1.2]
- Apaf1 (102905376): apoptotic protease-activating factor [K02084]
- Apc2 (102903498): (RefSeq) adenomatous polyposis coli protein 2 isoform X1 [K02085]
- Apc (102927411): (RefSeq) adenomatous polyposis coli protein isoform X2 [K02085]
- Cdk4 (102904190): (RefSeq) cyclin-dependent kinase 4 [K02089; EC 2.7.11.22]
- Cdk6 (102915619): (RefSeq) cyclin-dependent kinase 6 [K02091; EC 2.7.11.22]
- Ctnnb1 (102917152): catenin beta 1 [K02105]
- Axin1 (102926816): axin 1 [K02157]
- Bad (102907851): Bcl-2-antagonist of cell death [K02158]
- Bax (102925506): apoptosis regulator BAX [K02159]
- Bcl2 (102924085): apoptosis regulator Bcl-2 [K02161]
- Calm3 (102902744): (RefSeq) calmodulin-3 [K02183]
- Calm1 (102911036): (RefSeq) calmodulin-1 [K02183]
- 102911961: calmodulin-like protein 3 [K02183]
- 102913850: uncharacterized protein LOC102913850 [K02183]
- Calm2 (102921473): (RefSeq) calmodulin-2 isoform X3 [K02183]
- Calml4 (102928178): (RefSeq) calmodulin-like protein 4 isoform X2 [K02183]
- Casp3 (102911528): caspase 3 [K02187; EC 3.4.22.56]
- Cdk2 (102906333): (RefSeq) cyclin-dependent kinase 2 isoform X2 [K02206; EC 2.7.11.22]
- Cks1b (102913270): cyclin-dependent kinase regulatory subunit CKS1 [K02219]
- Cks2 (102923796): cyclin-dependent kinase regulatory subunit CKS1 [K02219]
- Fzd2 (102920464): frizzled 2 [K02235]
- Fzd3 (102908177): frizzled 3 [K02329]
- Dvl2 (102908620): segment polarity protein dishevelled [K02353]
- Dvl3 (102917355): segment polarity protein dishevelled [K02353]
- Dvl1 (102923258): segment polarity protein dishevelled [K02353]
- Fzd4 (102924477): (RefSeq) frizzled-4 [K02354]
- Fadd (102912751): FAS-associated death domain protein [K02373]
- Fzd5 (102907810): frizzled 5/8 [K02375]
- Fzd8 (102912421): frizzled 5/8 [K02375]
- Fzd6 (102913716): frizzled 6 [K02376]
- Fzd1 (102907868): frizzled 1/7 [K02432]
- Fzd7 (102919245): frizzled 1/7 [K02432]
- Nfkb1 (102922508): nuclear factor NF-kappa-B p105 subunit [K02580]
- Notch1 (102924449): Notch 1 [K02599]
- Tcf7 (102905415): transcription factor 7 [K02620]
- Pik3r1 (102905601): phosphoinositide-3-kinase regulatory subunit alpha/beta/delta [K02649]
- Pik3r2 (102908587): phosphoinositide-3-kinase regulatory subunit alpha/beta/delta [K02649]
- Pik3r3 (102926430): phosphoinositide-3-kinase regulatory subunit alpha/beta/delta [K02649]
- Prkca (102912068): (RefSeq) protein kinase C alpha type isoform X1 [K02677; EC 2.7.11.13]
- Ets1 (102920110): C-ets-1 [K02678]
- Hras (102905357): GTPase HRas [K02833]
- Fzd10 (102918002): (RefSeq) frizzled-10 [K02842]
- Fzd9 (102926052): (RefSeq) frizzled-9 [K02842]
- Lrp6 (102903289): low density lipoprotein receptor-related protein 5/6 [K03068]
- Lrp5 (102925269): low density lipoprotein receptor-related protein 5/6 [K03068]
- Gsk3b (102913056): (RefSeq) glycogen synthase kinase-3 beta isoform X5 [K03083; EC 2.7.11.26]
- Skp1 (102906558): (RefSeq) S-phase kinase-associated protein 1 [K03094]
- Frat2 (143271145): frequently rearranged in advanced T-cell lymphomas 2 [K03096]
- Sos2 (102904772): son of sevenless [K03099]
- Sos1 (102907762): son of sevenless [K03099]
- Traf1 (102918304): TNF receptor-associated factor 1 [K03172]
- Traf2 (102924448): TNF receptor-associated factor 2 [K03173; EC 2.3.2.27]
- Traf3 (102928951): TNF receptor-associated factor 3 [K03174]
- Traf6 (102907860): TNF receptor-associated factor 6 [K03175; EC 2.3.2.27]
- Ntrk1 (102914200): (RefSeq) high affinity nerve growth factor receptor isoform X1 [K03176; EC 2.7.10.1]
- Wnt1 (102913883): wingless-type MMTV integration site family, member 1 [K03209]
- Cul1 (102914112): cullin 1 [K03347]
- Polk (102909725): DNA polymerase kappa [K03511; EC 2.7.7.7]
- Rbx1 (102907015): E3 ubiquitin-protein ligase RBX1 [K03868; EC 2.3.2.32]
- Cul2 (102905100): cullin 2 [K03870]
- Vhl (102927692): von Hippel-Lindau disease tumor supressor [K03871]
- Eloc (102917716): elongin-C [K03872]
- Elob (102913686): elongin-B [K03873]
- Skp2 (102905442): F-box and leucine-rich repeat protein 1 (S-phase kinase-associated protein 2) [K03875]
- F2r (102908169): coagulation factor II (thrombin) receptor [K03914]
- Bdkrb1 (102913345): bradykinin receptor B1 [K03915]
- Bdkrb2 (102913654): bradykinin receptor B2 [K03916]
- Agtr1 (102911541): angiotensin II receptor type 1 [K04166]
- 102915006: angiotensin II receptor type 1 [K04166]
- Cxcr4 (102916770): (RefSeq) C-X-C chemokine receptor type 4 isoform X1 [K04189]
- Ednra (102920160): endothelin receptor type A [K04197]
- F2rl3 (102918608): coagulation factor II (thrombin) receptor-like 3 [K04236]
- Ptger1 (102903763): prostaglandin E receptor 1 [K04258]
- Ptger2 (102922955): prostaglandin E receptor 2 [K04259]
- Ptger3 (102920491): prostaglandin E receptor 3 [K04260]
- Ptger4 (102911271): prostaglandin E receptor 4 [K04261]
- Lpar6 (102925740): lysophosphatidic acid receptor 6 [K04273]
- Lpar1 (102911312): lysophosphatidic acid receptor 1 [K04289]
- Lpar2 (102912329): lysophosphatidic acid receptor 2 [K04291]
- Prkaca (102906259): (RefSeq) cAMP-dependent protein kinase catalytic subunit alpha isoform X1 [K04345; EC 2.7.11.11]
- Prkacb (102911827): (RefSeq) cAMP-dependent protein kinase catalytic subunit beta isoform X1 [K04345; EC 2.7.11.11]
- Gng14 (102908025): guanine nucleotide-binding protein G(I)/G(S)/G(O) subunit gamma-12 [K04347]
- Gng12 (102925929): guanine nucleotide-binding protein G(I)/G(S)/G(O) subunit gamma-12 [K04347]
- Rasgrp1 (102926204): RAS guanyl-releasing protein 1 [K04350]
- Egf (102910497): epidermal growth factor [K04357]
- Fgf5 (102904320): fibroblast growth factor [K04358]
- Fgf9 (102905082): fibroblast growth factor [K04358]
- Fgf20 (102910099): fibroblast growth factor [K04358]
- Fgf3 (102913797): fibroblast growth factor [K04358]
- Fgf4 (102914108): fibroblast growth factor [K04358]
- Fgf18 (102914221): fibroblast growth factor [K04358]
- Fgf22 (102915154): fibroblast growth factor [K04358]
- Fgf10 (102917154): fibroblast growth factor [K04358]
- Fgf7 (102918434): fibroblast growth factor [K04358]
- Fgf17 (102925105): fibroblast growth factor [K04358]
- Fgf8 (102925513): fibroblast growth factor [K04358]
- Fgf16 (102927772): fibroblast growth factor [K04358]
- Fgf6 (102928049): fibroblast growth factor [K04358]
- Pdgfa (102908814): platelet-derived growth factor subunit A [K04359]
- Egfr (102910428): (RefSeq) epidermal growth factor receptor isoform X1 [K04361; EC 2.7.10.1]
- Fgfr1 (102925907): (RefSeq) fibroblast growth factor receptor 1 isoform X3 [K04362; EC 2.7.10.1]
- Pdgfra (102927320): (RefSeq) platelet-derived growth factor receptor alpha [K04363; EC 2.7.10.1]
- Grb2 (102905749): growth factor receptor-bound protein 2 [K04364]
- Braf (102907686): (RefSeq) serine\/threonine-protein kinase B-raf isoform X10 [K04365; EC 2.7.11.1]
- Raf1 (102913391): (RefSeq) RAF proto-oncogene serine\/threonine-protein kinase [K04366; EC 2.7.11.1]
- Map2k1 (102908507): (RefSeq) dual specificity mitogen-activated protein kinase kinase 1 isoform X1 [K04368; EC 2.7.12.2]
- Map2k2 (102918665): (RefSeq) dual specificity mitogen-activated protein kinase kinase 2 isoform X2 [K04369; EC 2.7.12.2]
- Mapk3 (102904106): (RefSeq) mitogen-activated protein kinase 3 [K04371; EC 2.7.11.24]
- Mapk1 (102918009): (RefSeq) mitogen-activated protein kinase 1 [K04371; EC 2.7.11.24]
- Elk1 (102909433): ETS domain-containing protein Elk-1 [K04375]
- Myc (102914254): Myc proto-oncogene protein [K04377]
- Fos (102918285): proto-oncogene protein c-fos [K04379]
- Axin2 (102914573): (RefSeq) axin-2 [K04385]
- Tgfbr2 (102919736): (RefSeq) TGF-beta receptor type-2 isoform X1 [K04388; EC 2.7.11.30]
- Faslg (102910349): (RefSeq) tumor necrosis factor ligand superfamily member 6 isoform X1 [K04389]
- Rac1 (102918999): Ras-related C3 botulinum toxin substrate 1 [K04392]
- Cdc42 (102921641): (RefSeq) cell division control protein 42 homolog isoform X1 [K04393]
- Casp7 (102928703): caspase 7 [K04397; EC 3.4.22.60]
- Casp8 (102922538): caspase 8 [K04398; EC 3.4.22.61]
- Casp9 (102906175): caspase 9 [K04399; EC 3.4.22.62]
- Gadd45b (102920413): (RefSeq) growth arrest and DNA damage-inducible protein GADD45 beta [K04402]
- Gadd45g (102922450): (RefSeq) growth arrest and DNA damage-inducible protein GADD45 gamma isoform X1 [K04402]
- Gadd45a (102925617): (RefSeq) growth arrest and DNA damage-inducible protein GADD45 alpha [K04402]
- Stk4 (102921684): (RefSeq) serine\/threonine-protein kinase 4 [K04411]
- Crkl (102906003): C-crk adapter molecule crk [K04438]
- Crk (102910752): C-crk adapter molecule crk [K04438]
- Mapk8 (102908318): (RefSeq) mitogen-activated protein kinase 8 isoform X1 [K04440; EC 2.7.11.24]
- Mapk9 (102909110): (RefSeq) mitogen-activated protein kinase 9 isoform X1 [K04440; EC 2.7.11.24]
- Mapk10 (102917009): (RefSeq) mitogen-activated protein kinase 10 isoform X2 [K04440; EC 2.7.11.24]
- Rps6ka5 (102913758): (RefSeq) ribosomal protein S6 kinase alpha-5 isoform X1 [K04445; EC 2.7.11.1]
- Jak2 (102921378): (RefSeq) tyrosine-protein kinase JAK2 [K04447; EC 2.7.10.2]
- Jun (102928375): transcription factor AP-1 [K04448]
- Tp53 (102922013): (RefSeq) cellular tumor antigen p53 isoform X1 [K04451]
- Max (102920379): (RefSeq) protein max isoform X1 [K04453]
- Akt1 (102913956): (RefSeq) RAC-alpha serine\/threonine-protein kinase [K04456; EC 2.7.11.1]
- Akt2 (102916483): (RefSeq) RAC-beta serine\/threonine-protein kinase isoform X1 [K04456; EC 2.7.11.1]
